Organism: Solanum lycopersicum
Source: MapMan bin assignment (MapMan store resource 539)

Component (1):
LOC101260670

Component (1):
LOC101253129

MapMan bin: DNA damage response > nonhomologous end-joining (NHEJ) repair > Ku70-Ku80 helicase complex
Identifier: 14.4.1
Parent bin: DNA damage response > nonhomologous end-joining (NHEJ) repair
Child terms with annotated genes: DNA damage response > nonhomologous end-joining (NHEJ) repair > Ku70-Ku80 helicase complex > component KU70 (1); DNA damage response > nonhomologous end-joining (NHEJ) repair > Ku70-Ku80 helicase complex > component KU80 (1)
